Roseitalea-porphyridii (paromita98/RECONSTRUCTION-OF-GENOME-SCALE-METABOLIC-MODEL): UMP biosynthesis II
Organism: Roseitalea porphyridii
11 reactions and 6 genes.

- H2O + 2 ATP + L-Glutamine + H2CO3 => Phosphate + 2 H+ + 2 ADP + L-Glutamate + Carbamoylphosphate in the cytosol. hydrogen-carbonate:L-glutamine amido-ligase (ADP-forming, carbamate-phosphorylating) (EC 6.3.5.5, 2.7.2.9), encoded by NZ_CP036532_1_1050653_1047240 and NZ_CP036532_1_1054026_1052833.
- Carbamoylphosphate + L-Aspartate <=> Phosphate + H+ + N-Carbamoyl-L-aspartate in the cytosol. Carbamoyl-phosphate:L-aspartate carbamoyltransferase (EC 2.1.3.2), no gene assigned.
- H2O + S-Dihydroorotate <=> H+ + N-Carbamoyl-L-aspartate in the cytosol. (S)-Dihydroorotate amidohydrolase (EC 3.5.2.3), encoded by NZ_CP036532_1_1536352_1535096.
- NH3 + 2 ATP + H2CO3 => Phosphate + 2 H+ + 2 ADP + Carbamoylphosphate in the cytosol. rxn07456 (EC 6.3.5.5, 2.7.2.9), encoded by NZ_CP036532_1_1050653_1047240 and NZ_CP036532_1_1054026_1052833.
- S-Dihydroorotate + Ubiquinone-8 => Orotate + Ubiquinol-8 in the cytosol. (S)-dihydroorotate:quinone oxidoreductase (EC 1.3.5.2), encoded by NZ_CP036532_1_357304_358320.
- PRPP + Orotate => PPi + H+ + Orotidylic acid in the cytosol. Orotidine-5'-phosphate:diphosphate phospho-alpha-D-ribosyl-transferase (EC 2.4.2.10), encoded by NZ_CP036532_1_1280095_1280670.
- H+ + Orotidylic acid => CO2 + UMP in the cytosol. orotidine-5'-phosphate carboxy-lyase (UMP-forming) (EC 4.1.1.23), encoded by NZ_CP036532_1_869205_869822.
- S-Dihydroorotate + Menaquinone 8 => Orotate + Menaquinol 8 in the cytosol. dihydroorotic acid (menaquinone-8) (EC 1.3.98.1, 1.3.3.1), no gene assigned.
- PRPP + 5-FU => PPi + 5-Fluorouridine monophosphate in the cytosol. 5-fluorouridine monophosphate:diphosphate phospho-alpha-D-ribosyl-transferase (EC 2.4.2.10), encoded by NZ_CP036532_1_1280095_1280670.
- Fumarate + S-Dihydroorotate => Succinate + Orotate in the cytosol. Fumarate dependent DHORD (EC 1.3.98.1, 1.3.3.1), no gene assigned.
- O2 + S-Dihydroorotate => H2O2 + Orotate in the cytosol. Dihydroorotate dehydrogenase (EC 1.3.98.1, 1.3.3.1), no gene assigned.

Genes: NZ_CP036532_1_1050653_1047240, NZ_CP036532_1_1054026_1052833, NZ_CP036532_1_869205_869822, NZ_CP036532_1_1280095_1280670, NZ_CP036532_1_1536352_1535096, NZ_CP036532_1_357304_358320